UDP-alpha-D-glucuronate biosynthesis in Indolivaga macrotermitis

Class: Nucleotide-sugar biosynthesis. Proteins placed by automatic annotation (unreviewed entries).

Sub-pathway: UDP-alpha-D-glucuronate from UDP-alpha-D-glucose
Step 1 of 1: UDP-glucose 6-dehydrogenase (EC 1.1.1.22). Genes: SAMN05444362_11819 (A0A1M5I3I8)
  UDP-alpha-D-glucose + 2 NAD(+) + H2O = UDP-alpha-D-glucuronate + 2 NADH + 3 H(+) [RHEA:23596]
